Organism: Syntrophotalea carbinolica DSM 2380, genome GCF_000012885.1 (Thermodesulfobacteriota); 5 of 11 orthologous groups of one pathway present.

- Cdd, Cytidine deaminase (COG0295; EC 3.5.4.5): PCAR_RS13825 (WP_011342310.1, 136 aa)
- SsnA, Cytosine deaminase (COG0402; EC 3.5.4.1): PCAR_RS10130 (WP_011341571.1, 428 aa)
- PyrR, Uracil phosphoribosyltransferase (COG2065; EC 2.4.2.9): PCAR_RS09000 (WP_011341347.1, 178 aa)
- NrdA, Ribonucleotide reductase alpha subunit (COG0209; EC 1.17.4.1): PCAR_RS10260 (WP_011341595.1, 744 aa)
- Udp, Uridine phosphorylase (COG2820; EC 2.4.2.3): PCAR_RS13830 (WP_041531386.1, 266 aa), PCAR_RS14300 (WP_011342403.1, 257 aa)
Not found in this genome: Upp (COG0035), Udk (COG0572), DeoA (COG0213), NrdB (COG0208), Tdk (COG1435), URH1 (COG1957)

Pathway or system: Pyrimidine salvage.
